MapMan bin: Vesicle trafficking > post-Golgi trafficking
Species: Chlamydomonas reinhardtii
Database: MapMan bin assignment (PLAZA 5.0)
Identifier: 22.3
Parent bin: Vesicle trafficking
Child terms with annotated genes: Vesicle trafficking > post-Golgi trafficking > clathrin coated vesicle (CCV) machinery (16); Vesicle trafficking > post-Golgi trafficking > coat protein recruiting (11); Vesicle trafficking > post-Golgi trafficking > vacuolar protein sorting (2); Vesicle trafficking > post-Golgi trafficking > vesicle tethering (39); Vesicle trafficking > post-Golgi trafficking > target membrane fusion (27)

Vesicle trafficking > post-Golgi trafficking > clathrin coated vesicle (CCV) machinery (16):
- CHLRE_12g545150v5 (uncharacterized protein)
- CHLRE_11g478156v5 (uncharacterized protein)
- CHLRE_12g561200v5 (uncharacterized protein)
- CHLRE_12g488850v5 (uncharacterized protein)
- CHLRE_16g676650v5 (uncharacterized protein)
- CHLRE_05g234665v5 (uncharacterized protein)
- CHLRE_07g330950v5 (uncharacterized protein)
- CHLRE_12g511650v5 (uncharacterized protein)
- CHLRE_02g146600v5 (uncharacterized protein)
- CHLRE_06g262250v5 (uncharacterized protein)
- CHLRE_12g545300v5 (uncharacterized protein)
- CHLRE_09g394100v5 (uncharacterized protein)
- CHLRE_02g101400v5 (uncharacterized protein)
- CHLRE_07g324600v5 (uncharacterized protein)
- CHLRE_16g685277v5 (uncharacterized protein)
- CHLRE_06g310000v5 (uncharacterized protein)

Vesicle trafficking > post-Golgi trafficking > coat protein recruiting (11):
- CHLRE_09g390319v5 (uncharacterized protein)
- CHLRE_12g486250v5 (uncharacterized protein)
- CHLRE_06g307350v5 (uncharacterized protein)
- CHLRE_17g715350v5 (uncharacterized protein)
- CHLRE_02g102000v5 (uncharacterized protein)
- CHLRE_07g334100v5 (uncharacterized protein)
- CHLRE_06g304750v5 (uncharacterized protein)
- CHLRE_12g487850v5 (uncharacterized protein)
- CHLRE_02g142687v5 (uncharacterized protein)
- CHLRE_12g535900v5 (uncharacterized protein)
- CHLRE_09g386550v5 (uncharacterized protein)

Vesicle trafficking > post-Golgi trafficking > vacuolar protein sorting (2):
CHLRE_02g095111v5 CHLRE_17g741050v5

Vesicle trafficking > post-Golgi trafficking > vesicle tethering (39):
CHLRE_12g517400v5, CHLRE_17g727450v5, CHLRE_06g267900v5, CHLRE_17g737050v5, CHLRE_12g547450v5, CHLRE_07g339350v5, CHLRE_09g388467v5, CHLRE_01g047550v5, CHLRE_07g328550v5, CHLRE_03g165650v5, CHLRE_12g495800v5, CHLRE_03g209281v5, CHLRE_06g271950v5, CHLRE_03g189250v5, CHLRE_09g404650v5, CHLRE_08g382650v5, CHLRE_08g367200v5, CHLRE_03g154500v5, CHLRE_12g515550v5, CHLRE_12g486400v5, CHLRE_17g709400v5, CHLRE_12g560150v5, CHLRE_12g546450v5, CHLRE_02g087551v5, CHLRE_01g024400v5,
CHLRE_01g012500v5, CHLRE_03g199311v5, CHLRE_09g390763v5, CHLRE_06g311900v5, CHLRE_02g095074v5, CHLRE_11g482900v5, CHLRE_09g398808v5, CHLRE_06g278139v5, CHLRE_10g459800v5, CHLRE_01g053500v5, CHLRE_03g195700v5, CHLRE_07g327000v5, CHLRE_06g259600v5, CHLRE_10g443350v5

Vesicle trafficking > post-Golgi trafficking > target membrane fusion (27):
CHLRE_12g554200v5, CHLRE_04g224750v5, CHLRE_13g577500v5, CHLRE_12g507450v5, CHLRE_04g225850v5, CHLRE_01g010700v5, CHLRE_10g461250v5, CHLRE_02g099000v5, CHLRE_03g198100v5, CHLRE_09g405600v5, CHLRE_04g224800v5, CHLRE_13g588550v5, CHLRE_02g099150v5, CHLRE_06g278172v5, CHLRE_07g342050v5, CHLRE_06g280900v5, CHLRE_17g711450v5, CHLRE_02g098950v5, CHLRE_16g692050v5, CHLRE_12g558250v5, CHLRE_17g728150v5, CHLRE_07g333950v5, CHLRE_17g709350v5, CHLRE_12g554700v5, CHLRE_04g225900v5,
CHLRE_06g290100v5, CHLRE_02g090650v5
